Organism: Pocillopora damicornis. Proteins placed by automatic annotation (unreviewed entries).

Member. Genes: pdam_00005904 (A0A3M6TBJ5)
  butanoyl-CoA + H2O = butanoate + CoA + H(+) [RHEA:40111]
Other members. Genes: pdam_00004705 (A0A3M6UC76)

Pathway: fatty acid metabolism (lipid metabolism) in Pocillopora damicornis.
